MapMan bin: Phytohormone action > ethylene > perception and signal transduction > EIN3-substrate-adaptor of SCF ubiquitin protein ligase complex (EBF)
Species: Allium sativum
Database: MapMan bin assignment (PLAZA 5.0)
Identifier: 11.5.2.9
Parent bin: Phytohormone action > ethylene > perception and signal transduction

Genes assigned to this bin (4):
Asa7G01384 Asa7G01385 Asa7G01386 Asa8G05603
